Organism: Solidesulfovibrio fructosivorans JJ]. Proteins placed by automatic annotation (unreviewed entries).

Sub-pathway: xanthine from guanine
Step 1 of 1: guanine deaminase (EC 3.5.4.3). Genes: DesfrDRAFT_1431 (E1JUY2)
  guanine + H2O + H(+) = xanthine + NH4(+) [RHEA:14665]

Pathway: guanine degradation (purine metabolism) in Solidesulfovibrio fructosivorans JJ].
